Halobacillus_sp_CORRECTED (javiersolerasanchez/TFG_MicrobialCommunity): Biosynthesis of unsaturated fatty acids
Organism: Halobacillus sp. BAB-2008
3 reactions.
The model file names no subsystems; reactions are grouped by the subsystem or pathway that their identifiers have in BiGG, VMH, KEGG or MetaCyc, so a group may be only a fragment of its pathway.

reaction | equation | compartment | EC | gene rule | PMID
rxn07725 | (6Z,9Z,12Z,15Z,18Z,21Z)-3-Hydroxytetracosahexa-6,9,12,15,18,21- enoyl-CoA [cytosol] => H2O [cytosol_0] + (2E,6Z,9Z,12Z,15Z,18Z,21Z)-Tetracosahepta-2,6,9,12,15,18,21-enoyl- CoA [cytosol] | several | 4.2.1.- | - | -
rxn07741 | (6Z,9Z,12Z,15Z,18Z)-3-Hydroxytetracosapenta-6,9,12,15,18-enoyl-CoA [cytosol] => H2O [cytosol_0] + (2E,6Z,9Z,12Z,15Z,18Z)-Tetracosahexa-2,6,9,12,15,18-enoyl-CoA [cytosol] | several | 4.2.1.- | - | -
rxn07574: Reaction Added from: gene association: original name:enoyl-coa hydratase (c18:0) added from:Halobacillus_sp__BAB-2008_SEED_model | 3-Hydroxystearoyl-CoA [cytosol] <=> H2O [cytosol_0] + (2E)-Octadecenoyl-CoA [cytosol] | several | 4.2.1.- | - | -